Organism: Corynebacterium hylobatis. Proteins placed by automatic annotation (unreviewed entries).

Sub-pathway: (S)-dihydroorotate from bicarbonate
Step 1 of 3: carbamoyl-phosphate synthase (glutamine-hydrolyzing) (EC 6.3.5.5); glutaminase (EC 3.5.1.2). Genes: carA (EAH68_07810, A0A3S0AWE7)
  hydrogencarbonate + L-glutamine + 2 ATP + H2O = carbamoyl phosphate + L-glutamate + 2 ADP + phosphate + 2 H(+) [RHEA:18633]
  L-glutamine + H2O = L-glutamate + NH4(+) [RHEA:15889]
Step 1 of 3: carbamoyl-phosphate synthase (glutamine-hydrolyzing) (EC 6.3.5.5); carbamoyl-phosphate synthase (ammonia) (EC 6.3.4.16). Genes: carB (EAH68_07805, A0A3S0BHT5)
  hydrogencarbonate + L-glutamine + 2 ATP + H2O = carbamoyl phosphate + L-glutamate + 2 ADP + phosphate + 2 H(+) [RHEA:18633]
  hydrogencarbonate + NH4(+) + 2 ATP = carbamoyl phosphate + 2 ADP + phosphate + 2 H(+) [RHEA:18029]
Step 2 of 3: aspartate carbamoyltransferase (EC 2.1.3.2). Genes: pyrB (EAH68_07820, A0A3R9ZZT0)
  carbamoyl phosphate + L-aspartate = N-carbamoyl-L-aspartate + phosphate + H(+) [RHEA:20013]
Step 3 of 3: dihydroorotase (EC 3.5.2.3). Genes: pyrC (EAH68_07815, A0A3S0HHC8)
  (S)-dihydroorotate + H2O = N-carbamoyl-L-aspartate + H(+) [RHEA:24296]

Sub-pathway: orotate from (S)-dihydroorotate (quinone route)
Step 1 of 1: dihydroorotate dehydrogenase (quinone) (EC 1.3.5.2). Genes: pyrD (EAH68_07425, A0A430HYF4)
  (S)-dihydroorotate + a quinone = orotate + a quinol [RHEA:30187]

Sub-pathway: UMP from orotate
Step 1 of 2: orotate phosphoribosyltransferase (EC 2.4.2.10). Genes: pyrE (EAH68_03295, A0A3S0HIB6)
  orotidine 5'-phosphate + diphosphate = orotate + 5-phospho-alpha-D-ribose 1-diphosphate [RHEA:10380]
Step 2 of 2: orotidine-5'-phosphate decarboxylase (EC 4.1.1.23). Genes: pyrF (EAH68_07800, A0A430HZ72)
  orotidine 5'-phosphate + H(+) = UMP + CO2 [RHEA:11596]

Pathway: UMP biosynthesis via de novo pathway (pyrimidine metabolism) in Corynebacterium hylobatis.
